Nitrate reduction (assimilation) in Pachysolen tannophilus NRRL Y-2460

Class: Nitrogen metabolism. Proteins placed by automatic annotation (unreviewed entries).

Member: nitrite reductase [NAD(P)H] (EC 1.7.1.4); nitrite reductase (NADH) (EC 1.7.1.15). Genes: PACTADRAFT_2561 (A0A1E4TWZ0)
  NH4(+) + 3 NAD(+) + 2 H2O = nitrite + 3 NADH + 5 H(+) [RHEA:24628]
  NH4(+) + 3 NADP(+) + 2 H2O = nitrite + 3 NADPH + 5 H(+) [RHEA:24632]
